Organism: Chryseobacterium takakiae. Proteins placed by automatic annotation (unreviewed entries).

Sub-pathway: pyridoxal 5'-phosphate from pyridoxine 5'-phosphate
Step 1 of 1: pyridoxal 5'-phosphate synthase (EC 1.4.3.5). Genes: pdxH (SAMN05444408_10956, A0A1M4Z1Y9)
  pyridoxine 5'-phosphate + O2 = pyridoxal 5'-phosphate + H2O2 [RHEA:15149]
  pyridoxamine 5'-phosphate + O2 + H2O = pyridoxal 5'-phosphate + H2O2 + NH4(+) [RHEA:15817]

Pathway: pyridoxal 5'-phosphate salvage (cofactor metabolism) in Chryseobacterium takakiae.
